Organism: Lentisphaeria bacterium, genome GCA_022009855.1 (Other_Bacteria); 3 of 8 orthologous groups of one pathway present.

- PdxB, 4-phosphoerythronate dehydrogenase (COG1052; EC 1.1.1.290): L6W00_24235 (UKI30935.1, 103 aa)
- dxs, Deoxyxylulose-5-phosphate synthase (COG1154; EC 2.2.1.7): L6W00_12665 (UKI34158.1, 693 aa)
- pdxJ, Pyridoxine 5'-phosphate synthase PdxJ (COG0854; EC 2.6.99.2): L6W00_12590 (UKI34147.1, 238 aa)
Not found in this genome: pdxA (COG1995), pdxK (COG2240), pdxH (COG0259), SNZ1 (COG0214), SNZ2 (COG0311)

Pathway or system: Pyridoxal phosphate biosynthesis.
